MapMan bin: Protein modification > lipidation > Cys-linked S-acylation > group-B protein S-acyltransferase activities > protein S-acyltransferase (PAT15/16)
Species: Manihot esculenta
Database: MapMan bin assignment (MapMan store resource 540)
Identifier: 18.3.3.2.3
Parent bin: Protein modification > lipidation > Cys-linked S-acylation > group-B protein S-acyltransferase activities

Genes assigned to this bin (2):
- LOC110624006 (probable protein S-acyltransferase 15)
- LOC110621063 (probable protein S-acyltransferase 16)
